A KEGG organism pathway
Organism: Arthrobacter citreus (Prokaryotes > Bacteria > Actinomycetota > Arthrobacter)
Projected from a reference pathway through KEGG orthologs, so not all of it need apply to this organism.

Reactions:
L-Tyrosine => L-Tyrosyl-tRNA(Tyr). ATP + L-Tyrosine + tRNA(Tyr) <=> AMP + Diphosphate + L-Tyrosyl-tRNA(Tyr) (R02918, EC 6.1.1.1). Catalysed by tyrosyl-tRNA synthetase: HPK19_22560.
L-Alanine => L-Alanyl-tRNA. ATP + L-Alanine + tRNA(Ala) <=> AMP + Diphosphate + L-Alanyl-tRNA (R03038, EC 6.1.1.7). Catalysed by alanyl-tRNA synthetase: HPK19_06940, alaS (HPK19_23790).
L-Arginine => L-Arginyl-tRNA(Arg). ATP + L-Arginine + tRNA(Arg) <=> AMP + Diphosphate + L-Arginyl-tRNA(Arg) (R03646, EC 6.1.1.19). Catalysed by arginyl-tRNA synthetase: HPK19_17180, HPK19_22975.
L-Asparagine => L-Asparaginyl-tRNA(Asn). ATP + L-Asparagine + tRNA(Asn) <=> AMP + Diphosphate + L-Asparaginyl-tRNA(Asn) (R03648, EC 6.1.1.22). Catalysed by asparaginyl-tRNA synthetase: asnS (HPK19_14645).
L-Asparaginyl-tRNA(Asn) => L-Aspartyl-tRNA(Asn). L-Asparaginyl-tRNA(Asn) + L-Glutamate + Orthophosphate + ADP <=> L-Aspartyl-tRNA(Asn) + L-Glutamine + ATP + H2O (R04212, EC 6.3.5.6). Catalysed by aspartyl-tRNA(Asn)/glutamyl-tRNA(Gln) amidotransferase subunit A: gatA (HPK19_19830); aspartyl-tRNA(Asn)/glutamyl-tRNA(Gln) amidotransferase subunit B: gatB (HPK19_19835); aspartyl-tRNA(Asn)/glutamyl-tRNA(Gln) amidotransferase subunit C: gatC (HPK19_19825).
L-Cysteine => L-Cysteinyl-tRNA(Cys). ATP + L-Cysteine + tRNA(Cys) <=> AMP + Diphosphate + L-Cysteinyl-tRNA(Cys) (R03650, EC 6.1.1.16). Catalysed by cysteinyl-tRNA synthetase: cysS (HPK19_18470).
L-Glutamate => L-Glutamyl-tRNA(Gln). ATP + L-Glutamate + tRNA(Gln) <=> AMP + Diphosphate + L-Glutamyl-tRNA(Gln) (R03651, EC 6.1.1.24). Catalysed by nondiscriminating glutamyl-tRNA synthetase: HPK19_18460.
Glutaminyl-tRNA => L-Glutamyl-tRNA(Gln). Glutaminyl-tRNA + L-Glutamate + Orthophosphate + ADP <=> L-Glutamyl-tRNA(Gln) + L-Glutamine + ATP + H2O (R03905, EC 6.3.5.7). Catalysed by aspartyl-tRNA(Asn)/glutamyl-tRNA(Gln) amidotransferase subunit A: gatA; aspartyl-tRNA(Asn)/glutamyl-tRNA(Gln) amidotransferase subunit B: gatB; aspartyl-tRNA(Asn)/glutamyl-tRNA(Gln) amidotransferase subunit C: gatC.
Glycine => Glycyl-tRNA(Gly). ATP + Glycine + tRNA(Gly) <=> AMP + Diphosphate + Glycyl-tRNA(Gly) (R03654, EC 6.1.1.14). Catalysed by glycyl-tRNA synthetase: HPK19_07265.
L-Histidine => L-Histidyl-tRNA(His). ATP + L-Histidine + tRNA(His) <=> AMP + Diphosphate + L-Histidyl-tRNA(His) (R03655, EC 6.1.1.21). Catalysed by histidyl-tRNA synthetase: HPK19_23690.
L-Isoleucine => L-Isoleucyl-tRNA(Ile). ATP + L-Isoleucine + tRNA(Ile) <=> AMP + Diphosphate + L-Isoleucyl-tRNA(Ile) (R03656, EC 6.1.1.5). Catalysed by isoleucyl-tRNA synthetase: HPK19_07225, ileS (HPK19_09945).
L-Leucine => L-Leucyl-tRNA. ATP + L-Leucine + tRNA(Leu) <=> AMP + Diphosphate + L-Leucyl-tRNA (R03657, EC 6.1.1.4). Catalysed by leucyl-tRNA synthetase: HPK19_22055.
L-Lysine => L-Lysyl-tRNA. ATP + L-Lysine + tRNA(Lys) <=> AMP + Diphosphate + L-Lysyl-tRNA (R03658, EC 6.1.1.6). Catalysed by lysyl-tRNA synthetase, class I: HPK19_04505; lysyl-tRNA synthetase, class II: lysS (HPK19_18325).
L-Methionine => L-Methionyl-tRNA. ATP + L-Methionine + tRNA(Met) <=> AMP + Diphosphate + L-Methionyl-tRNA (R03659, EC 6.1.1.10). Catalysed by methionyl-tRNA synthetase: metG (HPK19_18105), HPK19_22430.
L-Methionyl-tRNA + 10-Formyltetrahydrofolate <=> Tetrahydrofolate + N-Formylmethionyl-tRNA (R03940, EC 2.1.2.9). Catalysed by methionyl-tRNA formyltransferase: HPK19_09745.
L-Phenylalanine => L-Phenylalanyl-tRNA(Phe). ATP + L-Phenylalanine + tRNA(Phe) <=> AMP + Diphosphate + L-Phenylalanyl-tRNA(Phe) (R03660, EC 6.1.1.20). Catalysed by phenylalanyl-tRNA synthetase alpha chain: pheS (HPK19_22935); phenylalanyl-tRNA synthetase beta chain: HPK19_22940.
L-Proline => L-Prolyl-tRNA(Pro). ATP + L-Proline + tRNA(Pro) <=> AMP + Diphosphate + L-Prolyl-tRNA(Pro) (R03661, EC 6.1.1.15). Catalysed by prolyl-tRNA synthetase: HPK19_05945, HPK19_09490.
L-Serine => L-Seryl-tRNA(Ser). ATP + L-Serine + tRNA(Ser) <=> AMP + Diphosphate + L-Seryl-tRNA(Ser) (R03662, EC 6.1.1.11). Catalysed by seryl-tRNA synthetase: serS (HPK19_17970).
L-Threonine => L-Threonyl-tRNA(Thr). ATP + L-Threonine + tRNA(Thr) <=> AMP + Diphosphate + L-Threonyl-tRNA(Thr) (R03663, EC 6.1.1.3). Catalysed by threonyl-tRNA synthetase: thrS (HPK19_23215).
L-Tryptophan => L-Tryptophanyl-tRNA(Trp). ATP + L-Tryptophan + tRNA(Trp) <=> AMP + Diphosphate + L-Tryptophanyl-tRNA(Trp) (R03664, EC 6.1.1.2). Catalysed by tryptophanyl-tRNA synthetase: trpS (HPK19_12095).
L-Valine => L-Valyl-tRNA(Val). ATP + L-Valine + tRNA(Val) <=> AMP + Diphosphate + L-Valyl-tRNA(Val) (R03665, EC 6.1.1.9). Catalysed by valyl-tRNA synthetase: HPK19_23390.
L-Aspartate => L-Aspartyl-tRNA(Asp). tRNA(Asp) + L-Aspartate + ATP <=> L-Aspartyl-tRNA(Asp) + Diphosphate + AMP (R05577, EC 6.1.1.12). Catalysed by aspartyl-tRNA synthetase: aspS (HPK19_23695).
L-Glutamate => L-Glutamyl-tRNA(Glu). tRNA(Glu) + L-Glutamate + ATP <=> L-Glutamyl-tRNA(Glu) + Diphosphate + AMP (R05578, EC 6.1.1.24). Catalysed by nondiscriminating glutamyl-tRNA synthetase: HPK19_18460.
L-Serine => L-Seryl-tRNA(Sec). ATP + L-Serine + tRNA(Sec) <=> AMP + Diphosphate + L-Seryl-tRNA(Sec) (R08218, EC 6.1.1.11). Catalysed by seryl-tRNA synthetase: serS.
L-Seryl-tRNA(Sec) => L-Selenocysteinyl-tRNA(Sec). L-Seryl-tRNA(Sec) + Selenophosphoric acid <=> L-Selenocysteinyl-tRNA(Sec) + Orthophosphate (R08219, EC 2.9.1.1). Catalysed by L-seryl-tRNA(Ser) seleniumtransferase: HPK19_04765.

Other genes on the map:
HPK19_21760: tRNA-Asn [K14220]
HPK19_14900: tRNA-Glu [K14224]
HPK19_21745: tRNA-His [K14226]
HPK19_14870: tRNA-Tyr [K14236]
HPK19_18840: tRNA-Tyr [K14236]

This pathway is Aminoacyl-tRNA biosynthesis - Arthrobacter citreus.
KEGG pathway acit00970
Class: Genetic Information Processing > Translation
